Organism: Mycobacterium numidiamassiliense. Proteins placed by automatic annotation (unreviewed entries).

Other members. Genes: MNAB215_5706 (A0A2U3PI97)

Pathway: malonyl-CoA biosynthesis (lipid metabolism) in Mycobacterium numidiamassiliense.
